Fe-Mo cofactor biosynthesis in Aliicoccus persicus

Class: Cofactor biosynthesis. Proteins placed by automatic annotation (unreviewed entries).

Other members. Genes: SAMN05192557_1467 (A0A662Z3Y2)
